AGORA2 Lactobacillus casei ERR2221237: Galactose metabolism
Organism: Lactobacillus casei ERR2221237
12 reactions and 12 genes.
Reactions are grouped by the subsystem they have in other AGORA2 strains.

1. 6-phospho-beta-galactosidase, EC 3.2.1.85
   H2O + Lactose 6-phosphate <-> 6-Phospho-D-galactose + D-glucose  (cytoplasm)

2. 6-phospho-beta-galactosidase, EC 3.2.1.85
   H2O + Lactose 6-phosphate <-> 6-Phospho-D-galactose + beta D-glucose  (cytoplasm)
   Genes: ERR2221237.contigs.RAST.CDS.21

3. galactose-6-phosphate isomerase, EC 5.3.1.26
   6-Phospho-D-galactose <-> D-Tagatose 6-phosphate  (cytoplasm)
   Genes: ERR2221237.contigs.RAST.CDS.2170 or ERR2221237.contigs.RAST.CDS.2169

4. Ketohexokinase (D-Tagatose)
   ATP + D-tagatose -> ADP + H+ + D-Tagatose 1-phosphate  (cytoplasm)

5. D-Tagatose 1-Phosphate D-Glyceraldehyde-3-Phosphate-Lyase
   D-Tagatose 1-phosphate <-> Dihydroxyacetone phosphate + D-Glyceraldehyde  (cytoplasm)

6. Tagatose-bisphosphate aldolase, EC 4.1.2.40
   D-Tagatose 1,6-biphosphate <-> Dihydroxyacetone phosphate + Glyceraldehyde 3-phosphate  (cytoplasm)
   Genes: ERR2221237.contigs.RAST.CDS.321 or ERR2221237.contigs.RAST.CDS.2168 or ERR2221237.contigs.RAST.CDS.1946

7. b-galactosidase, EC 3.2.1.23
   H2O + Lactose -> D-Galactose + D-glucose  (cytoplasm)
   Genes: ERR2221237.contigs.RAST.CDS.873

8. Galactokinase, EC 2.7.1.6
   ATP + D-Galactose -> ADP + D-galactopyranose 1-phosphate + H+  (cytoplasm)
   Genes: ERR2221237.contigs.RAST.CDS.2155

9. Galactose-1-Phosphate Uridylyltransferase, EC 2.7.7.10, 2.7.7.64
   D-galactopyranose 1-phosphate + H+ + UTP <-> Diphosphate + UDP-D-galactose(2-)  (cytoplasm)
   Genes: ERR2221237.contigs.RAST.CDS.2157

10. UDPglucose 4-Epimerase, EC 5.1.3.2
   UDPglucose <-> UDP-D-galactose(2-)  (cytoplasm)
   Genes: ERR2221237.contigs.RAST.CDS.2156 or ERR2221237.contigs.RAST.CDS.2138

11. UDPglucose-Hexose-1-Phosphate Uridylyltransferase, EC 2.7.7.12
   D-galactopyranose 1-phosphate + UDPglucose <-> D-Glucose 1-phosphate + UDP-D-galactose(2-)  (cytoplasm)

12. UTP-Glucose-1-Phosphate Uridylyltransferase, EC 2.7.7.9
   D-Glucose 1-phosphate + H+ + UTP <-> Diphosphate + UDPglucose  (cytoplasm)
   Genes: ERR2221237.contigs.RAST.CDS.1989

Genes: ERR2221237.contigs.RAST.CDS.21, ERR2221237.contigs.RAST.CDS.2170, ERR2221237.contigs.RAST.CDS.2169, ERR2221237.contigs.RAST.CDS.2155, ERR2221237.contigs.RAST.CDS.2157, ERR2221237.contigs.RAST.CDS.1989, ERR2221237.contigs.RAST.CDS.873, ERR2221237.contigs.RAST.CDS.321, ERR2221237.contigs.RAST.CDS.2168, ERR2221237.contigs.RAST.CDS.1946, ERR2221237.contigs.RAST.CDS.2156, ERR2221237.contigs.RAST.CDS.2138